A KEGG organism pathway
Organism: Planctopirus limnophila (Prokaryotes > Bacteria > Planctomycetota > Planctopirus)
The steps and any description are KEGG's general ones. This genome's genes are matched to them by orthology.

[Interactions and regulation (reference wiring, genes placed by orthology)]
* Plim_1906 [cheA] activates Plim_1910 [cheY]/Plim_2874 [cheY] and Plim_1911 [cheB] by phosphorylation.
* Plim_1911 [cheB] activates and inhibits Plim_1909 [mcp] by demethylation.
* Plim_1909 [mcp] activates the complex of Plim_1907 [cheW] + Plim_1906 [cheA].
* Plim_1910 [cheY]/Plim_2874 [cheY] acts indirectly on the complex of Plim_4041 [fliN]/Plim_4069 [fliN] + Plim_2500 [fliM] + Plim_3096 [fliG].
* The complex of Plim_4041 [fliN]/Plim_4069 [fliN] + Plim_2500 [fliM] + Plim_3096 [fliG] acts indirectly on the complex of Plim_2583 [motA] + Plim_2582 [motB].
* Plim_1912 [cheR] activates and inhibits Plim_1909 [mcp] by methylation.
* Plim_0811 [cheX]/Plim_2875 [cheX] inhibits Plim_1910 [cheY]/Plim_2874 [cheY] by dephosphorylation.
* Plim_4041 [fliN]/Plim_4069 [fliN] inhibits Plim_1910 [cheY]/Plim_2874 [cheY] by dephosphorylation.
* D-Ribose activates Plim_0778 [rbsB].

[Genes]
* Plim_1909: chemotaxis sensory transducer [K03406]
* Plim_0778: ribose ABC transporter periplasmic-binding protein [K10439]
* Plim_1906: ATP-binding region ATPase domain protein [K03407; EC 2.7.13.3]
* Plim_1907: CheW domain protein [K03408]
* Plim_1910: response regulator receiver [K03413]
* Plim_2874: response regulator receiver [K03413]
* Plim_0811: chemotaxis protein CheX, putative [K03409]
* Plim_2875: CheC domain protein [K03409]
* Plim_1911: Protein-glutamate methylesterase [K03412; EC 3.1.1.61, 3.5.1.44]
* Plim_1912: Protein-glutamate O-methyltransferase [K00575; EC 2.1.1.80]
* Plim_3096: flagellar motor switch protein FliG [K02410]
* Plim_2500: flagellar motor switch protein FliM [K02416]
* Plim_4041: surface presentation of antigens (SPOA) protein [K02417]
* Plim_4069: flagellar motor switch protein FliN [K02417]
* Plim_2583: MotA/TolQ/ExbB proton channel [K02556]
* Plim_2582: OmpA/MotB domain protein [K02557]

Name of this pathway: Bacterial chemotaxis - Planctopirus limnophila
KEGG pathway plm02030
Class: Cellular Processes > Cell motility
